# Protein modification > phosphorylation > protein serine/threonine phosphatase superfamily > PPM/PP2C Mn/Mg-dependent phosphatase families > clade J phosphatase

Organism: Aquilegia oxysepala
Source: MapMan bin assignment (PLAZA 5.0)

Genes assigned to this bin (1):
- Aqoxy7G03495

Identifier: 18.4.25.2.10
Parent bin: Protein modification > phosphorylation > protein serine/threonine phosphatase superfamily > PPM/PP2C Mn/Mg-dependent phosphatase families
